# IgSF CAM signaling - Watersipora subatra (red ripple bryozoan)
KEGG pathway wsb04517
Organism: Watersipora subatra (red ripple bryozoan) (Eukaryotes > Animals > other Protostomes > Bryozoa)
Derived from the reference map by orthology, which does not show that the pathway is active here.
Only part of this genome's gene assignments is listed here.

## Interactions and regulation (reference wiring, genes placed by orthology)
- Key: -> activation, -| inhibition, => induced expression, =| repressed expression, --- binding, -+- dissociation, ..> indirect effect, -/- lost interaction, ... state change.
- 137387425 [RHOA] -> 137396753 [ACTN1_4]

## Genes
- 137393741: mitogen-activated protein kinase 1/3 [K04371; EC 2.7.11.24]
- 137408388: cdc42 homolog [K04393]
- 137401509: mitogen-activated protein kinase 8/9/10 (c-Jun N-terminal kinase) [K04440; EC 2.7.11.24]
- 137407988: p38 MAP kinase [K04441; EC 2.7.11.24]
- 137387425: Ras homolog gene family, member A [K04513]
- 137396753: actinin alpha 1/4 [K05699]
- 137386826: actin related protein 2/3 complex, subunit 4 [K05755]
- 137385365: actin related protein 2/3 complex, subunit 1A/1B [K05757]
- 137399495: spectrin beta, non-erythrocytic 1/4/5 [K06115]
- 137385280: 3-phosphoinositide dependent protein kinase-1 [K06276; EC 2.7.11.1]
- 137406413: ADP-ribosylation factor 6 [K07941]
- 137388680: myosin regulatory light chain 12 [K12757]
- 137391804: actin-related protein 3 [K18584]
